Organism: Amycolatopsis jiangsuensis. Proteins placed by automatic annotation (unreviewed entries).

Sub-pathway: L-methionine from S-methyl-5-thio-alpha-D-ribose 1-phosphate
Step 1 of 6: S-methyl-5-thioribose-1-phosphate isomerase (EC 5.3.1.23). Genes: mtnA (BJY18_006853, A0A840J7J6)
  5-(methylsulfanyl)-alpha-D-ribose 1-phosphate = 5-(methylsulfanyl)-D-ribulose 1-phosphate [RHEA:19989]

Pathway: L-methionine biosynthesis via salvage pathway (amino-acid biosynthesis) in Amycolatopsis jiangsuensis.
